UMP biosynthesis via salvage pathway in Rhizobacter gummiphilus

Class: Pyrimidine metabolism. Proteins placed by automatic annotation (unreviewed entries).

Sub-pathway: UMP from uracil
Step 1 of 1: uracil phosphoribosyltransferase (EC 2.4.2.9). Genes: upp (A4W93_02260, A0A1W6L3S3)
  UMP + diphosphate = 5-phospho-alpha-D-ribose 1-diphosphate + uracil [RHEA:13017]
